MapMan bin: Protein biosynthesis > organelle machinery > plastidial ribosome > small ribosomal subunit proteome > component psRPS5
Species: Capsicum annuum
Database: MapMan bin assignment (PLAZA 5.0)
Identifier: 17.7.2.2.5
Parent bin: Protein biosynthesis > organelle machinery > plastidial ribosome > small ribosomal subunit proteome

Genes assigned to this bin (1):
- CAN.G529.17
